# Mismatch repair - Mycobacterium noviomagense
KEGG pathway mnv03430
Organism: Mycobacterium noviomagense (Prokaryotes > Bacteria > Actinomycetota > Mycobacterium)
Genes are placed on KEGG's reference pathway by orthology. The organism may not use every step.
Only part of this genome's gene assignments is listed here.
Class: Genetic Information Processing > Replication and repair

DNA mismatch repair (MMR) is a highly conserved biological pathway that plays a key role in maintaining genomic stability. MMR corrects DNA mismatches generated during DNA replication, thereby preventing mutations from becoming permanent in dividing cells. MMR also suppresses homologous recombination and was recently shown to play a role in DNA damage signaling. Defects in MMR are associated with genome-wide instability, predisposition to certain types of cancer including HNPCC, resistance to certain chemotherapeutic agents, and abnormalities in meiosis and sterility in mammalian systems. The Escherichia coli MMR pathway has been extensively studied and is well characterized. In E. coli, the mismatch-activated MutS-MutL-ATP complex licenses MutH to incise the nearest unmethylated GATC sequence. UvrD and an exonuclease generate a gap. This gap is filled by pol III and DNA ligase. The GATC sites are then methylated by Dam. Several human MMR proteins have been identified based on their homology to E. coli MMR proteins. These include human homologs of MutS and MutL. Although E. coli MutS and MutL proteins are homodimers, human MutS and MutL homologs are heterodimers. The role of hemimethylated dGATC sites as a signal for strand discrimination is not conserved from E. coli to human. Human MMR is presumed to be nick-directed in vivo, and is thought to discriminate daughter and template strands using a strand-specific nick.

Genes:
* ligA (MNVI_31040): DNA ligase (NAD+) [K01972; EC 6.5.1.2]
* dnaE1 (MNVI_38240): DNA polymerase III subunit alpha [K02337; EC 2.7.7.7]
* dnaN (MNVI_17050): DNA polymerase III subunit beta [K02338; EC 2.7.7.7]
* dnaQ (MNVI_14150): DNA polymerase III subunit epsilon [K02342; EC 2.7.7.7]
* MNVI_44190: hypothetical protein [K02342; EC 2.7.7.7]
* dnaX (MNVI_14260): DNA polymerase III subunit gamma/tau [K02343; EC 2.7.7.7]
* MNVI_02050: single-stranded DNA-binding protein [K03111]
* ssb (MNVI_17470): single-stranded DNA-binding protein [K03111]
* xseA (MNVI_06120): exodeoxyribonuclease VII large subunit [K03601; EC 3.1.11.6]
* xseB (MNVI_06130): exodeoxyribonuclease VII small subunit [K03602; EC 3.1.11.6]
* uvrD1 (MNVI_07970): ATP-dependent DNA helicase UvrD/PcrA/SRS2 [K03657; EC 5.6.2.4]
* MNVI_28880: ATP-dependent DNA helicase UvrD/PcrA/SRS2 [K03657; EC 5.6.2.4]
* uvrD2 (MNVI_28920): ATP-dependent DNA helicase UvrD/PcrA/SRS2 [K03657; EC 5.6.2.4]
